Butanoate metabolism - Macrosteles quadrilineatus (aster leafhopper)
KEGG pathway mqu00650
Organism: Macrosteles quadrilineatus (aster leafhopper) (Eukaryotes > Animals > Insects > other Insecta)
Derived from the reference map by orthology, which does not show that the pathway is active here.
Class: Metabolism > Carbohydrate metabolism

Ketone body biosynthesis, acetyl-CoA => acetoacetate/3-hydroxybutyrate/acetone (module M00088, partly present):
1. Acetyl-CoA <=> Acetoacetyl-CoA. 2 Acetyl-CoA <=> CoA + Acetoacetyl-CoA (R00238, EC 2.3.1.9). Catalysed by acetyl-CoA C-acetyltransferase: Acat1 (128992347), Acat2 (128992749), 128993493.
2. Acetoacetyl-CoA + Acetyl-CoA => (S)-3-Hydroxy-3-methylglutaryl-CoA. (S)-3-Hydroxy-3-methylglutaryl-CoA + CoA <=> Acetyl-CoA + H2O + Acetoacetyl-CoA (R01978, EC 2.3.3.10). Catalysed by hydroxymethylglutaryl-CoA synthase: 128991557.
3. (S)-3-Hydroxy-3-methylglutaryl-CoA => Acetoacetate + Acetyl-CoA. (S)-3-Hydroxy-3-methylglutaryl-CoA <=> Acetyl-CoA + Acetoacetate (R01360, EC 4.1.3.4). Catalysed by hydroxymethylglutaryl-CoA lyase: 128989885.
4. Acetoacetate <=> (R)-3-Hydroxybutanoate. (R)-3-Hydroxybutanoate + NAD+ <=> Acetoacetate + NADH + H+ (R01361, EC 1.1.1.30). Catalysed by 3-hydroxybutyrate dehydrogenase: 128985474.
5. From the product of step 3: Acetoacetate => Acetone. Reaction R01366. No gene is listed for this step.

GABA (gamma-Aminobutyrate) shunt (module M00027, partly present):
1. L-Glutamate => 4-Aminobutanoate. Reaction R00261. No gene is listed for this step.
2. 4-Aminobutanoate <=> Succinate semialdehyde. 4-Aminobutanoate + 2-Oxoglutarate <=> Succinate semialdehyde + L-Glutamate (R01648, EC 2.6.1.19). Catalysed by 4-aminobutyrate aminotransferase / (S)-3-amino-2-methylpropionate transaminase: 128990287, 128990298.
3. Succinate semialdehyde => Succinate. Succinate semialdehyde + NAD+ + H2O <=> Succinate + NADH + H+ (R00713, EC 1.2.1.24). Catalysed by succinate-semialdehyde dehydrogenase: Ssadh (128998201), 129002293, 129002519, 129002931, 129002968.

Further reactions:
- Acetoacetate <=> Acetoacetyl-CoA. Succinyl-CoA + Acetoacetate <=> Succinate + Acetoacetyl-CoA (R00410, EC 2.8.3.5). Catalysed by 3-oxoacid CoA-transferase: SCOT (128994821).
- Butanoyl-CoA => Crotonoyl-CoA. Butanoyl-CoA + FAD <=> FADH2 + Crotonoyl-CoA (R01175, EC 1.3.8.1). Catalysed by butyryl-CoA dehydrogenase: 128998100, 128998176.
- Crotonoyl-CoA <=> (S)-3-Hydroxybutanoyl-CoA. (S)-3-Hydroxybutanoyl-CoA <=> Crotonoyl-CoA + H2O (R03026, EC 4.2.1.17). Catalysed by enoyl-CoA hydratase: 129002562, 129004155; enoyl-CoA hydratase / long-chain 3-hydroxyacyl-CoA dehydrogenase: Mtpalpha (129000982).
- (S)-3-Hydroxybutanoyl-CoA <=> Acetoacetyl-CoA. (S)-3-Hydroxybutanoyl-CoA + NAD+ <=> Acetoacetyl-CoA + NADH + H+ (R01975, EC 1.1.1.35). Catalysed by 3-hydroxyacyl-CoA dehydrogenase: 128989622, 128990055.
- 2-Oxoglutarate => 2-Hydroxyglutarate. 2-Hydroxyglutarate + FAD <=> 2-Oxoglutarate + FADH2 (R03534, EC 1.1.99.2). Catalysed by 2-hydroxyglutarate dehydrogenase: L2HGDH (128988135).
